# RNA degradation - Xenorhabdus sp. TH1
KEGG pathway xet03018
Organism: Xenorhabdus sp. TH1 (Prokaryotes > Bacteria > Enterobacteria > Xenorhabdus)
The steps and any description are KEGG's general ones. This genome's genes are matched to them by orthology.
Only part of this genome's gene assignments is listed here.
Class: Genetic Information Processing > Folding, sorting and degradation

Genes
  pfkA (WDV74_16105): 6-phosphofructokinase 1 [K00850; EC 2.7.1.11]
  ppk1 (WDV74_10025): polyphosphate kinase [K00937; EC 2.7.4.1]
  pnp (WDV74_14920): polyribonucleotide nucleotidyltransferase [K00962; EC 2.7.7.8]
  eno (WDV74_03570): enolase 1/2/3 [K01689; EC 4.2.1.11]
  rho (WDV74_15495): transcription termination factor Rho [K03628]
  recQ (WDV74_15330): ATP-dependent DNA helicase RecQ [K03654; EC 5.6.2.4]
  hfq (WDV74_15195): host factor-I protein [K03666]
  rhlB (WDV74_15505): ATP-dependent RNA helicase RhlB [K03732; EC 5.6.2.7]
  dnaK (WDV74_13775): molecular chaperone DnaK [K04043]
  groL (WDV74_14045): chaperonin GroEL [K04077; EC 5.6.1.7]
  rne (WDV74_06005): ribonuclease E [K08300; EC 3.1.26.12]
  rppH (WDV74_02395): putative (di)nucleoside polyphosphate hydrolase [K08311; EC 3.6.1.-]
  rhlE (WDV74_10980): ATP-dependent RNA helicase RhlE [K11927; EC 5.6.2.7]
  rnr (WDV74_15165): ribonuclease R [K12573; EC 3.1.13.1]
